Isoleucine, leucine, valine biosynthesis in Clostridium ultunense Esp

Genome GCF_900120235.1 (Tissierellia); 7 of 11 orthologous groups present.

- IlvA, Threonine deaminase (COG1171; EC 4.3.1.19): CUESP1_RS04475 (WP_025640645.1, 416 aa)
- IlvD, Dihydroxyacid dehydratase (COG0129; EC 4.2.1.9): CUESP1_RS02410 (WP_005587713.1, 552 aa)
- LeuA, Isopropylmalate synthase (COG0119; EC 2.3.3.13): CUESP1_RS09885 (WP_005586870.1, 448 aa)
- LeuC, 3-isopropylmalate dehydratase large subunit (COG0065; EC 4.2.1.33): CUESP1_RS10095 (WP_035143062.1, 414 aa)
- LeuD, 3-isopropylmalate dehydratase small subunit (COG0066; EC 4.2.1.33): CUESP1_RS10090 (WP_025641569.1, 164 aa)
- IlvE, Branched-chain amino acid aminotransferase (COG0115; EC 2.6.1.42): CUESP1_RS00630 (WP_005586980.1, 277 aa)
- AspB, Alanine aminotransferase (COG0436; EC 2.6.1.2): CUESP1_RS03325 (WP_005587817.1, 407 aa), CUESP1_RS08030 (WP_279385993.1, 305 aa), CUESP1_RS17120 (WP_279385994.1, 72 aa)
Not found in this genome: IlvB (COG0028), IlvH (COG0440), IlvC (COG0059), TyrB (COG1448)
